Sulfur metabolism in Avrilella dinanensis
Subsystem of 2008672.3 (emmamglass/ProbioticsAndWomensHealth), a genome-scale metabolic model of Avrilella dinanensis. It holds 4 reactions and 3 genes.
The model file names no subsystems; reactions are grouped by the subsystem or pathway that their identifiers have in BiGG, VMH, KEGG or MetaCyc, so a group may be only a fragment of its pathway.
Gene identifiers with a prefix, such as myr:MYRA21_1478, appear to be sequence matches in KEGG and can belong to other species.

1. L-Homocysteine Hydrogen-Sulfide-Lyase (Deaminating; 2-Oxobutanoate-Forming), EC 4.4.1.2
   Homocysteine + H2O => 2-Oxobutyrate + NH3 + H+ + H2S  (cytosol)
   Genes: myr:MYRA21_1478

2. Hydrogen-sulfide:ferredoxin oxidoreductase, EC 1.8.7.1
   3 H2O + H2S + 6 Oxidizedferredoxin <=> 6 H+ + Sulfite + 6 Reducedferredoxin  (cytosol)

3. 3'-Phospho-5'-Adenylyl Sulfate 3'-Phosphohydrolase, EC 3.1.3.7
   3-phosphoadenylylsulfate + H2O => Phosphate + APS  (cytosol)
   Genes: fgl:EM308_09040

4. thiosulfate:6-decylubiquinone oxidoreductase, EC 1.8.5.2
   Decylubiquinone + 2 H2S2O3 <=> Decylubiquinol + Tetrathionate  (cytosol)
   Genes: aman:B6F84_04270